Hexose metabolism in Seriola lalandi dorsalis

Class: Carbohydrate metabolism. Proteins placed by automatic annotation (unreviewed entries).

Member: aldose 1-epimerase (EC 5.1.3.3). Genes: ENSSLDG00000018600.1 (A0A3B4Y3E0)
  alpha-D-glucose = beta-D-glucose [RHEA:10264]
  alpha-D-galactose = beta-D-galactose [RHEA:28675]
Member: hexokinase (EC 2.7.1.1); glucokinase (EC 2.7.1.2). Genes: ENSSLDG00000001856.1 (A0A3B4WFB0), HK1 (A0A3B4XWY5), ENSSLDG00000025673.1 (A0A3B4YSU8), ENSSLDG00000025672.1 (A0A3B4YYK1)
  D-glucose + ATP = D-glucose 6-phosphate + ADP + H(+) [RHEA:17825]
  a D-hexose + ATP = a D-hexose 6-phosphate + ADP + H(+) [RHEA:22740]
Member: hexokinase (EC 2.7.1.1); glucokinase (EC 2.7.1.2). Genes: ENSSLDG00000014876.1 (A0A3B4XLK8), ENSSLDG00000025672.1 (A0A3B4YUS0)
  D-glucose + ATP = D-glucose 6-phosphate + ADP + H(+) [RHEA:17825]
  a D-hexose + ATP = a D-hexose 6-phosphate + ADP + H(+) [RHEA:22740]
  D-fructose + ATP = D-fructose 6-phosphate + ADP + H(+) [RHEA:16125]
Member: hexokinase (EC 2.7.1.1); glucokinase (EC 2.7.1.2). Genes: ENSSLDG00000003477.1 (A0A3B4WKE1)
  D-glucose + ATP = D-glucose 6-phosphate + ADP + H(+) [RHEA:17825]
  a D-hexose + ATP = a D-hexose 6-phosphate + ADP + H(+) [RHEA:22740]
  D-fructose + ATP = D-fructose 6-phosphate + ADP + H(+) [RHEA:16125]
  D-mannose + ATP = D-mannose 6-phosphate + ADP + H(+) [RHEA:11028]
